Pathway: Chloroalkane and chloroalkene degradation - Neorhizobium petrolearium
KEGG pathway npm00625
Organism: Neorhizobium petrolearium (Prokaryotes > Bacteria > Alphaproteobacteria > Neorhizobium)
The steps and any description are KEGG's general ones. This genome's genes are matched to them by orthology.
Class: Metabolism > Xenobiotics biodegradation and metabolism

Reactions:
Chloroacetaldehyde => Chloroacetic acid. Chloroacetaldehyde + NAD+ + H2O <=> Chloroacetic acid + NADH + H+ (R05286, EC 1.2.1.3). Catalysed by aldehyde dehydrogenase (NAD+): QEO92_16095, QEO92_20010, QEO92_27485.
Chloroacetic acid => Glycolate. Chloroacetic acid + H2O <=> Glycolate + Hydrochloric acid (R05287, EC 3.8.1.2, 3.8.1.3). Catalysed by 2-haloacid dehalogenase: QEO92_28255, QEO92_03050; haloacetate dehalogenase: QEO92_15070.
trans-3-Chloro-2-propene-1-ol => trans-3-Chloroallyl aldehyde. trans-3-Chloro-2-propene-1-ol + NAD+ <=> trans-3-Chloroallyl aldehyde + NADH + H+ (R05233, EC 1.1.1.1). Catalysed by alcohol dehydrogenase: QEO92_12170, QEO92_19465; S-(hydroxymethyl)glutathione dehydrogenase / alcohol dehydrogenase: QEO92_10215; alcohol dehydrogenase, propanol-preferring: adhP (QEO92_10910), QEO92_24535.
trans-3-Chloroallyl aldehyde => trans-3-Chloroacrylic acid. trans-3-Chloroallyl aldehyde + H2O <=> trans-3-Chloroacrylic acid + 2 H+ (R05237, EC 1.2.1.3). Catalysed by aldehyde dehydrogenase (NAD+): QEO92_16095, QEO92_20010, QEO92_27485.
cis-3-Chloro-2-propene-1-ol => cis-3-Chloroallyl aldehyde. cis-3-Chloro-2-propene-1-ol + NAD+ <=> cis-3-Chloroallyl aldehyde + NADH + H+ (R05234, EC 1.1.1.1). Catalysed by alcohol dehydrogenase: QEO92_12170, QEO92_19465; S-(hydroxymethyl)glutathione dehydrogenase / alcohol dehydrogenase: QEO92_10215; alcohol dehydrogenase, propanol-preferring: adhP, QEO92_24535.
cis-3-Chloroallyl aldehyde => cis-3-Chloroacrylic acid. cis-3-Chloroallyl aldehyde + H2O <=> cis-3-Chloroacrylic acid + 2 H+ (R05238, EC 1.2.1.3). Catalysed by aldehyde dehydrogenase (NAD+): QEO92_16095, QEO92_20010, QEO92_27485.

Compounds on the reference map, across all species:
CO2; Acetyl-CoA; Glyoxylate; Formate; Formaldehyde; Acetaldehyde; Glycolate; Oxalate; 3-Oxopropanoate; CO; Ethylene glycol; Acetylene; Dichloromethane; Ethylene; Ethylene oxide; trans-1,3-Dichloropropene; cis-1,3-Dichloropropene; trans-3-Chloro-2-propene-1-ol; cis-3-Chloro-2-propene-1-ol; trans-3-Chloroallyl aldehyde; trans-3-Chloroacrylic acid; cis-3-Chloroacrylic acid; 1,2-Dichloroethane; 2-Chloroethanol; Chloroacetaldehyde; Chloroacetic acid; Tetrachloroethene; Trichloroethene; trans-1,2-Dichloroethene; cis-1,2-Dichloroethene; Vinyl chloride; Trichloroethanol; TCE epoxide; Dichloroacetate; Trichloroacetate; Chloral; cis-3-Chloroallyl aldehyde; 1,1,1-Trichloroethane; 1,1-Dichloroethane; Chloroethane; Chloroethylene oxide; 2-Hydroxyethyl-CoM; 2-Chloro-2-hydroxyethyl-CoM

Related pathways:
Pyruvate metabolism; Glyoxylate and dicarboxylate metabolism; Methane metabolism
